Tetrahydrofolate biosynthesis in Lactobacillus porci

Class: Cofactor biosynthesis. Proteins placed by automatic annotation (unreviewed entries).

Sub-pathway: 5,6,7,8-tetrahydrofolate from 7,8-dihydrofolate
Step 1 of 1: dihydrofolate reductase (EC 1.5.1.3). Genes: FYJ62_01080 (A0A6A8M998)
  (6S)-5,6,7,8-tetrahydrofolate + NADP(+) = 7,8-dihydrofolate + NADPH + H(+) [RHEA:15009]
